Exchange and demand reactions in Treponema primitia ZAS 2
Subsystem of EMBL GEMs Treponema primitia ZAS 2, a genome-scale metabolic model of Treponema primitia ZAS 2. It holds 164 reactions.

Boundary reactions, extracellular space, both ways: D-Glucose; H2O; 2',3'-Cyclic AMP; 2',3'-Cyclic CMP; 2',3'-Cyclic GMP; 2',3'-Cyclic UMP; H+; 2 Hydroxymethyl phenol; L-Leucine; 3'-AMP; 3'-cmp; 3'-GMP; 3 Hydroxyphenylacetic acid; 3'-UMP; 4-Aminobenzoate; 4-Hydroxybenzoate; L-Alanine; Chloride; L-Arabinose; Acetaldehyde; N-Acetyl-D-galactosamine 1-phosphate; N-Acetyl-D-glucosamine 1-phosphate; Acetate; Phosphate; Riboflavin; Inosine; Ammonium; L-Malate; L-Glutamine; L-Threonine; AMP; Cys-Gly; N-Acetyl-D-glucosamine(anhydrous)N-Acetylmuramic acid; D Arabinose; Fe3+; Arbutin; L-Lysine; Ornithine; L-Phenylalanine; Potassium; L-Proline; Cellobiose; Methanol; Alpha Methyl D glucoside; Beta Methylglucoside; Butanol; Butyrate (n-C4:0); Benzoate; Calcium; Catechol; Choline sulfate; N,N'-diacetylchitobiose; Magnesium; Mn2+; Co2+; Zinc; Succinate; Formate; CMP; CO2; Cytosine; Cu2+; O2; L-Glutamate; Cytidine; Deoxyadenosine; Deoxyinosine; DAMP; Decanoate (n-C10:0); DCMP; Deoxycytidine; DGMP; Deoxyguanosine; DIMP; Deoxyribose; DTMP; DUMP; Deoxyuridine; Ethanolamine; Ethanesulfonate; Ethanol; H2; Fe2+; Enterochelin; Fe-enterobactin; D-Fructose; D-Galactose; D-Galactonate; Reduced glutathione; D-Gluconate; D-Glucarate; D-Glucuronate 1-phosphate; D-Glucuronate; Glycerol 3-phosphate; Glycine betaine; Glycolate; Glycerol; GMP; Oxidized glutathione; Hydrogen peroxide; Guanine; Hydrogen sulfide; 4-Hydroxyphenylacetate; 3-(3-hydroxy-phenyl)propionate; Hydroquinone; Hypoxanthine; L-Isoleucine; IMP; Myo-Inositol; Lactose; Lipoate; L-Lactate; Maltopentaose; D-Mannose; Mannotetraose; Melibiose; L-Methionine; Molybdate; Undecaprenyl diphosphate; Nicotinate; NMN; Nicotinamide; Nitrite; Nitrate; Nitric oxide; Undecaprenyl diphosphate galactose-rhamnose-mannose-abequose-acetyl; Octanoate (n-C8:0); Phenylacetic acid; Propionate (n-C3:0); Phenylpropanoate; L-Prolinylglycine; Putrescine; Pyruvate; UDPglucose; Sulfate; L-Valine; Ribitol; Spermidine; UDPgalactose; D-Ribose; Salmochelin-S4-Fe-III; Salmochelin-S4; Salicin; D-Sorbitol; Sulfite; Sulfur; Thymidine; Toluene; Thiosulfate; UDP-N-acetyl-D-glucosamine.
Boundary reactions, extracellular space, both ways: Undecaprenyl phosphate; UDP-N-acetyl-D-galactosamine; UDP-D-glucuronate; Xanthosine 5'-phosphate; Xanthosine; Xylan (4 backbone units, 1 glcur side chain); D-Xylose.
Boundary reactions, cytosol, leaves the system: 2-Octaprenyl-6-hydroxyphenol; 4-Hydroxy-benzyl alcohol; 5'-deoxyribose; Bis-molybdopterin guanine dinucleotide; Lipoate (protein bound); (2R,4S)-2-methyl-2,3,3,4-tetrahydroxytetrahydrofuran; Siroheme.